Coenzyme A biosynthesis in Altererythrobacter ishigakiensis

Class: Cofactor biosynthesis. Proteins placed by automatic annotation (unreviewed entries).

Sub-pathway: CoA from (R)-pantothenate
Step 1 of 5: pantothenate kinase (EC 2.7.1.33). Genes: coaX (JN10_1780, A0A562UWV9)
  (R)-pantothenate + ATP = (R)-4'-phosphopantothenate + ADP + H(+) [RHEA:16373]
Step 3 of 5: phosphopantothenoylcysteine decarboxylase (EC 4.1.1.36); phosphopantothenate--cysteine ligase (CTP) (EC 6.3.2.5). Genes: coaBC (JN10_0749, A0A562UU28)
  N-[(R)-4-phosphopantothenoyl]-L-cysteine + H(+) = (R)-4'-phosphopantetheine + CO2 [RHEA:16793]
  (R)-4'-phosphopantothenate + L-cysteine + CTP = N-[(R)-4-phosphopantothenoyl]-L-cysteine + CMP + diphosphate + H(+) [RHEA:19397]
Step 4 of 5: pantetheine-phosphate adenylyltransferase (EC 2.7.7.3). Genes: coaD (JN10_1605, A0A562UWE1)
  (R)-4'-phosphopantetheine + ATP + H(+) = 3'-dephospho-CoA + diphosphate [RHEA:19801]
Step 5 of 5: dephospho-CoA kinase (EC 2.7.1.24). Genes: coaE (JN10_0306, A0A562USW5)
  3'-dephospho-CoA + ATP = ADP + CoA + H(+) [RHEA:18245]
